A KEGG organism pathway
Organism: Aeromicrobium wangtongii (Prokaryotes > Bacteria > Actinomycetota > Aeromicrobium)
Derived from the reference map by orthology, which does not show that the pathway is active here.

## Interactions and regulation (reference wiring, genes placed by orthology)
  Sulfate/Thiosulfate is linked to the complex of NQV15_14550 [cysA] + NQV15_14545 [cysW] + cysT (relation type not given).
  Orthophosphate is linked to the complex of pstB + pstA + pstC + pstS (relation type not given).
  Teichoic acid is linked to the complex of NQV15_04385 [tagH] + NQV15_04390 [tagG] (relation type not given).
  Alkanesulfonate is linked to NQV15_16625 [ssuA] (relation type not given).
  Hemine is linked to the complex of NQV15_01190 [hrtA] + NQV15_01195 [hrtB] (relation type not given).
  Oleandomycin is linked to the complex of NQV15_14655 [oleC4] + NQV15_14660 [oleC5] (relation type not given).
  Spermidine/Putrescine is linked to the complex of NQV15_11565 [potA] + NQV15_11560 [potB] + NQV15_11555 [potC] + NQV15_11570 [potD] (relation type not given).
  Molybdate is linked to the complex of NQV15_04090 [modC] + NQV15_04095 [modB] + modA (relation type not given).
  L-Cystine is linked to the complex of NQV15_17475 [tcyC] + NQV15_17480 [tcyA] (relation type not given).
  L-Glutamate is linked to the complex of NQV15_11205 [gluA] + NQV15_11220 [gluD] + NQV15_11215 [gluC] + NQV15_11210 [gluB] (relation type not given).
  Maltose/Maltodextrin is linked to ugpC/NQV15_04065 [msmX] (relation type not given).
  Betaine/Choline/L-Proline is linked to the complex of NQV15_01820 [opuA] + NQV15_01825 [opuBD]/NQV15_01830 [opuBD] + NQV15_01835 [opuC] (relation type not given).
  Galactose oligosaccharide/Cyclomaltodextrin/Maltodextrin is linked to ugpC/NQV15_04065 [msmX] (relation type not given).
  L-Valine/L-Leucine/L-Isoleucine is linked to the complex of NQV15_07215 [livF] group (NQV15_07215 [livF], NQV15_07560 [livF], NQV15_07730 [livF], NQV15_12300 [livF], NQV15_13640 [livF], NQV15_13700 [livF], NQV15_16750 [livF], NQV15_17995 [livF]) + NQV15_07220 [livG] group (NQV15_07220 [livG], NQV15_07565 [livG], NQV15_13645 [livG], NQV15_13705 [livG], NQV15_16755 [livG], NQV15_17990 [livG]) + NQV15_07225 [livM] group (NQV15_07225 [livM], NQV15_13630 [livM], NQV15_16740 [livM], NQV15_18005 [livM]) + NQV15_07230 [livH] group (NQV15_07230 [livH], NQV15_07570 [livH], NQV15_13635 [livH], NQV15_16745 [livH], NQV15_18000 [livH]) + NQV15_07205 [livK] group (NQV15_07205 [livK], NQV15_07575 [livK], NQV15_07720 [livK], NQV15_13650 [livK], NQV15_13720 [livK], NQV15_16735 [livK], NQV15_18010 [livK]) (relation type not given).
  Melibiose/Raffinose/Isomaltotriose is linked to ugpC/NQV15_04065 [msmX] (relation type not given).
  Mannitol/D-Sorbitol is linked to ugpC/NQV15_04065 [msmX] (relation type not given).
  Sucrose/Maltose/alpha,alpha-Trehalose is linked to ugpC/NQV15_04065 [msmX] (relation type not given).
  Oligopeptide is linked to the complex of NQV15_12835 [oppF] + NQV15_12840 [oppC] + NQV15_12845 [oppB] + NQV15_12850 [oppA] (relation type not given).
  Dipeptide/Heme/5-Aminolevulinate is linked to NQV15_15480 [dppA]/NQV15_15625 [dppA] (relation type not given).
  alpha,alpha-Trehalose/Maltose is linked to the complex of NQV15_04060 [thuG]/NQV15_05485 [thuG] + NQV15_04055 [thuF]/NQV15_05490 [thuF] + NQV15_04050 [thuE]/NQV15_05495 [thuE] (relation type not given).
  Glutathione is linked to NQV15_17885 [gsiB] (relation type not given).
  Cellobiose is linked to the complex of ugpC/NQV15_04065 [msmX] + NQV15_11265 [cebG] + NQV15_11270 [cebF] + NQV15_11275 [cebE] (relation type not given).
  alpha-1,5-L-Arabinobiose/alpha-1,5-L-Arabinotriose/alpha-1,5-L-Arabinotetraose is linked to ugpC/NQV15_04065 [msmX] (relation type not given).
  Chitobiose is linked to ugpC/NQV15_04065 [msmX] (relation type not given).
  Phospholipid is linked to the complex of NQV15_15260 [mlaF] + NQV15_15250 [mlaE]/NQV15_15255 [mlaE] + NQV15_15220 [mlaD] group (NQV15_15220 [mlaD], NQV15_15225 [mlaD], NQV15_15230 [mlaD], NQV15_15235 [mlaD], NQV15_15240 [mlaD], NQV15_15245 [mlaD]) (relation type not given).
  Coelichelin/Fe-enterobactin is linked to the complex of NQV15_14790 [desE] + NQV15_17685 [fepD] + NQV15_17675 [fepC] + NQV15_17680 [fepG] (relation type not given).
  D-Glucose/D-Mannose is linked to ugpC/NQV15_04065 [msmX] (relation type not given).
  Adenosine/Inosine/Uridine is linked to the complex of NQV15_14455 [bmpA] + NQV15_14440 [nupC] + NQV15_14450 [nupA] + NQV15_14445 [nupB] (relation type not given).
  Zinc cation is linked to the complex of NQV15_11880 [znuC] + NQV15_11885 [znuB] + NQV15_11875 [znuA] (relation type not given).
  D-Xylose is linked to the complex of NQV15_07835 [xylG] + NQV15_07840 [xylH] + NQV15_07830 [xylF] (relation type not given).
  AI-2/D-Ribose/D-Xylose is linked to the complex of NQV15_03955 [rbsA]/NQV15_04705 [rbsA]/NQV15_16505 [rbsA] + NQV15_03950 [rbsC]/NQV15_04700 [rbsC]/NQV15_16500 [rbsC] + NQV15_03960 [rbsB]/NQV15_04695 [rbsB]/NQV15_16510 [rbsB] (relation type not given).
  D-Galactofuranose is linked to the complex of NQV15_00220 [ytfQ] + NQV15_00225 [ytfR] + yjfF/NQV15_00230 [ytfT] (relation type not given).
  Cobalt ion is linked to the complex of cbiQ + NQV15_12570 [cbiM] + NQV15_12555 [cbiO] + NQV15_12565 [cbiN] (relation type not given).
  Nickel is linked to the complex of cbiQ + NQV15_12570 [cbiM] + NQV15_12555 [cbiO] (relation type not given).
  Biotin is linked to the complex of NQV15_01340 [bioN] + NQV15_01345 [bioM] + NQV15_01350 [bioY] (relation type not given).
  Biotin is linked to the complex of NQV15_16285 [ecfT]/NQV15_17030 [ecfT] + NQV15_01350 [bioY] (relation type not given).

## Genes
  NQV15_07220: ABC transporter ATP-binding protein [K01995]
  NQV15_07565: branched-chain amino acid ABC transporter ATP-binding protein/permease [K01995]
  NQV15_13645: ABC transporter ATP-binding protein [K01995]
  NQV15_13705: ABC transporter ATP-binding protein [K01995]
  NQV15_16755: ABC transporter ATP-binding protein [K01995]
  NQV15_17990: ABC transporter ATP-binding protein [K01995]
  NQV15_07215: ABC transporter ATP-binding protein [K01996]
  NQV15_07560: ABC transporter ATP-binding protein [K01996]
  NQV15_07730: ABC transporter ATP-binding protein [K01996]
  NQV15_12300: ABC transporter ATP-binding protein [K01996]
  NQV15_13640: ABC transporter ATP-binding protein [K01996]
  NQV15_13700: ATP-binding cassette domain-containing protein [K01996]
  NQV15_16750: ABC transporter ATP-binding protein [K01996]
  NQV15_17995: ABC transporter ATP-binding protein [K01996]
  NQV15_07230: hypothetical protein [K01997]
  NQV15_07570: branched-chain amino acid ABC transporter permease [K01997]
  NQV15_13635: branched-chain amino acid ABC transporter permease [K01997]
  NQV15_16745: branched-chain amino acid ABC transporter permease [K01997]
  NQV15_18000: branched-chain amino acid ABC transporter permease [K01997]
  NQV15_07225: branched-chain amino acid ABC transporter permease [K01998]
  NQV15_13630: branched-chain amino acid ABC transporter permease [K01998]
  NQV15_16740: branched-chain amino acid ABC transporter permease [K01998]
  NQV15_18005: branched-chain amino acid ABC transporter permease [K01998]
  NQV15_07205: ABC transporter substrate-binding protein [K01999]
  NQV15_07575: ABC transporter substrate-binding protein [K01999]
  NQV15_07720: ABC transporter substrate-binding protein [K01999]
  NQV15_13650: ABC transporter substrate-binding protein [K01999]
  NQV15_13720: ABC transporter substrate-binding protein [K01999]
  NQV15_16735: ABC transporter substrate-binding protein [K01999]
  NQV15_18010: ABC transporter substrate-binding protein [K01999]
  NQV15_12555: energy-coupling factor ABC transporter ATP-binding protein [K02006]
  NQV15_12570: energy-coupling factor ABC transporter permease [K02007]
  cbiQ (NQV15_12560): cobalt ECF transporter T component CbiQ [K02008]
  NQV15_12565: PDGLE domain-containing protein [K02009]
  NQV15_04090: ABC transporter ATP-binding protein [K02017; EC 7.3.2.5]
  NQV15_04095: ABC transporter permease [K02018]
  modA (NQV15_04100): molybdate ABC transporter substrate-binding protein [K02020]
  pstB (NQV15_02290): phosphate ABC transporter ATP-binding protein PstB [K02036; EC 7.3.2.1]
  pstC (NQV15_02300): phosphate ABC transporter permease subunit PstC [K02037]
  pstA (NQV15_02295): phosphate ABC transporter permease PstA [K02038]
  pstS (NQV15_02305): phosphate ABC transporter substrate-binding protein PstS [K02040]
  NQV15_14550: sulfate ABC transporter ATP-binding protein [K02045; EC 7.3.2.3]
  cysT (NQV15_14540): sulfate ABC transporter permease subunit CysT [K02046]
  NQV15_14545: sulfate ABC transporter permease subunit [K02047]
  NQV15_15260: ABC transporter ATP-binding protein [K02065]
  NQV15_15250: ABC transporter permease [K02066]
  NQV15_15255: ABC transporter permease [K02066]
  NQV15_15220: MCE family protein [K02067]
  NQV15_15225: MCE family protein [K02067]
  NQV15_15230: MCE family protein [K02067]
  NQV15_15235: MCE family protein [K02067]
  NQV15_15240: MCE family protein [K02067]
  NQV15_15245: MCE family protein [K02067]
  NQV15_17480: ABC transporter substrate-binding protein/permease [K02424]
  NQV15_01350: biotin transporter BioY [K03523]
  NQV15_01835: ABC transporter substrate-binding protein [K05845]
  NQV15_01825: ABC transporter permease [K05846]
  NQV15_01830: ABC transporter permease [K05846]
  NQV15_01820: ATP-binding cassette domain-containing protein [K05847; EC 7.6.2.9]
  NQV15_14455: BMP family ABC transporter substrate-binding protein [K07335]
  NQV15_04390: ABC transporter permease [K09692]
  NQV15_04385: ABC transporter ATP-binding protein [K09693; EC 7.5.2.4]
  ftsX (NQV15_04720): permease-like cell division protein FtsX [K09811]
  ftsE (NQV15_04715): cell division ATP-binding protein FtsE [K09812]
  NQV15_01195: ABC transporter permease [K09813]
  NQV15_01190: ABC transporter ATP-binding protein [K09814; EC 7.6.2.-]
  NQV15_11875: metal ABC transporter substrate-binding protein [K09815]
  NQV15_11885: metal ABC transporter permease [K09816]
  NQV15_11880: metal ABC transporter ATP-binding protein [K09817; EC 7.2.2.20]
  NQV15_11210: glutamate ABC transporter substrate-binding protein [K10005]
  NQV15_11215: amino acid ABC transporter permease [K10006]
  NQV15_11220: amino acid ABC transporter permease [K10007]
  NQV15_11205: amino acid ABC transporter ATP-binding protein [K10008; EC 7.4.2.1]
  NQV15_17475: amino acid ABC transporter ATP-binding protein [K10010; EC 7.4.2.1]
  NQV15_04065: ABC transporter ATP-binding protein [K10112; EC 7.5.2.-]
  ugpC (NQV15_05480): sn-glycerol-3-phosphate ABC transporter ATP-binding protein UgpC [K10112; EC 7.5.2.-]
  ugpC (NQV15_11280): sn-glycerol-3-phosphate ABC transporter ATP-binding protein UgpC [K10112; EC 7.5.2.-]
  NQV15_04050: extracellular solute-binding protein [K10236]
  NQV15_05495: extracellular solute-binding protein [K10236]
  NQV15_04055: sugar ABC transporter permease [K10237]
  NQV15_05490: sugar ABC transporter permease [K10237]
  NQV15_04060: ABC transporter permease subunit [K10238]
  NQV15_05485: carbohydrate ABC transporter permease [K10238]
  NQV15_11275: extracellular solute-binding protein [K10240]
  NQV15_11270: sugar ABC transporter permease [K10241]
  NQV15_11265: carbohydrate ABC transporter permease [K10242]
  NQV15_03960: sugar ABC transporter substrate-binding protein [K10439]
  NQV15_04695: substrate-binding domain-containing protein [K10439]
  NQV15_16510: substrate-binding domain-containing protein [K10439]
  NQV15_03950: ABC transporter permease [K10440]
  NQV15_04700: ABC transporter permease [K10440]
  NQV15_16500: ABC transporter permease [K10440]
  NQV15_03955: sugar ABC transporter ATP-binding protein [K10441; EC 7.5.2.7]
  NQV15_04705: sugar ABC transporter ATP-binding protein [K10441; EC 7.5.2.7]
  NQV15_16505: sugar ABC transporter ATP-binding protein [K10441; EC 7.5.2.7]
  NQV15_07830: substrate-binding domain-containing protein [K10543]
  NQV15_07840: ABC transporter permease [K10544]
  NQV15_07835: ATP-binding cassette domain-containing protein [K10545; EC 7.5.2.10]
  NQV15_00225: sugar ABC transporter ATP-binding protein [K10820; EC 7.5.2.9]
  NQV15_12835: ABC transporter ATP-binding protein [K10823]
  NQV15_11570: spermidine/putrescine ABC transporter substrate-binding protein [K11069]
  NQV15_11555: ABC transporter permease [K11070]
  NQV15_11560: ABC transporter permease [K11071]
  NQV15_11565: ABC transporter ATP-binding protein [K11072; EC 7.6.2.11]
  NQV15_15480: ABC transporter substrate-binding protein [K12368]
  NQV15_15625: ABC transporter substrate-binding protein [K12368]
  NQV15_17885: ABC transporter family substrate-binding protein [K13889]
  NQV15_16625: ABC transporter substrate-binding protein [K15553]
  NQV15_12850: ABC transporter substrate-binding protein [K15580]
  NQV15_12845: ABC transporter permease [K15581]
  NQV15_12840: ABC transporter permease [K15582]
  NQV15_01340: energy-coupling factor transporter transmembrane protein EcfT [K16783]
  NQV15_01345: energy-coupling factor ABC transporter ATP-binding protein [K16784; EC 7.6.2.-]
  NQV15_16285: energy-coupling factor transporter transmembrane protein EcfT [K16785]
  NQV15_17030: energy-coupling factor transporter transmembrane protein EcfT [K16785]
  NQV15_14655: ATP-binding cassette domain-containing protein [K18232]
  NQV15_14660: ABC transporter permease [K18233]
  NQV15_07105: ABC transporter ATP-binding protein/permease [K18887]
  NQV15_11750: ABC transporter ATP-binding protein/permease [K18887]
  NQV15_11745: ABC transporter ATP-binding protein/permease [K18888]
  NQV15_14535: sulfate ABC transporter substrate-binding protein [K23163]
  NQV15_17685: iron chelate uptake ABC transporter family permease subunit [K23186]
  NQV15_17680: iron chelate uptake ABC transporter family permease subunit [K23187]
  NQV15_17675: ABC transporter ATP-binding protein [K23188; EC 7.2.2.17, 7.2.2.-]
  NQV15_00220: ABC transporter substrate-binding protein [K23508]
  NQV15_00230: ABC transporter permease [K23509]
  yjfF (NQV15_00235): sugar ABC transporter permease YjfF [K23509]
  NQV15_14445: ABC transporter permease [K23535]
  NQV15_14440: ABC transporter permease [K23536]
  NQV15_14450: ABC transporter ATP-binding protein [K23537]
  NQV15_14790: ABC transporter substrate-binding protein [K25287]

This pathway is ABC transporters - Aeromicrobium wangtongii.
KEGG pathway awn02010
Class: Environmental Information Processing > Membrane transport
